Organism: Rattus norvegicus (translated from human by orthology)

Regulation collected from pathway and interaction resources:
1. A0A0G2JSI8 regulates transcription of [this gene product] [HTRIdb; PMID 20610535]
2. Foxp3 regulates transcription of [this gene product] [HTRIdb; PMID 20554955]
3. Binding partners, no direction known: Exosc8 [HuRI, IntAct; PMID 25416956, 32296183]

Target: Otud4
Identifier: F1M7Q7